Organism: Homo sapiens

Components:
1. CUL3 (Cullin-3, UniProt Q13618)
2. CCIN (Calicin, UniProt Q13939)
3. KLHL12 (Kelch-like protein 12, UniProt Q53G59)
4. KLHL26 (Kelch-like protein 26, UniProt Q53HC5)
5. PADI6 (Inactive protein-arginine deiminase type-6, UniProt Q6TGC4)
6. KIRREL2 (Kin of IRRE-like protein 2, UniProt Q6UWL6)
7. NUDCD3 (NudC domain-containing protein 3, UniProt Q8IVD9)
8. ADAD2 (Adenosine deaminase domain-containing protein 2, UniProt Q8NCV1)
9. ZBTB3 (Zinc finger and BTB domain-containing protein 3, UniProt Q9H5J0)
10. KBTBD4 (Kelch repeat and BTB domain-containing protein 4, UniProt Q9NVX7)
11. KLHL28 (Kelch-like protein 28, UniProt Q9NXS3)
12. BTBD7 (BTB/POZ domain-containing protein 7, UniProt Q9P203)
13. KLHL14 (Kelch-like protein 14, UniProt Q9P2G3)
14. KLHL9 (Kelch-like protein 9, UniProt Q9P2J3)
15. KLHL13 (Kelch-like protein 13, UniProt Q9P2N7)
16. FBXL17 (F-box/LRR-repeat protein 17, UniProt Q9UF56)
17. KLHL21 (Kelch-like protein 21, UniProt Q9UJP4)
18. KLHL27 (Actin-binding protein IPP, UniProt Q9Y573)

hu.MAP: huMAP3_13639.1
Evidence: machine learning method evidence used in automatic assertion (ECO:0008004)

Complex: Predicted complex ADAD2-BTBD7-CCIN-CUL3 and others
Complex Portal accession: CPX-16487